Organism: Flavobacterium cyanobacteriorum. Proteins placed by automatic annotation (unreviewed entries).

Member: dTDP-4-dehydrorhamnose 3,5-epimerase (EC 5.1.3.13). Genes: rfbC (CHU92_13085, A0A255YY20)
  dTDP-4-dehydro-6-deoxy-alpha-D-glucose = dTDP-4-dehydro-beta-L-rhamnose [RHEA:16969]
Member: dTDP-4-dehydrorhamnose reductase (EC 1.1.1.133). Genes: rfbD (CHU92_13080, A0A255YVW1)
  dTDP-beta-L-rhamnose + NADP(+) = dTDP-4-dehydro-beta-L-rhamnose + NADPH + H(+) [RHEA:21796]

Pathway: dTDP-L-rhamnose biosynthesis (carbohydrate biosynthesis) in Flavobacterium cyanobacteriorum.
